Amino acid metabolism > biosynthesis > glutamate family > glutamate-derived amino acids > ornithine > N2-acetylornithine deacetylase
Triticum dicoccoides, MapMan bin assignment (PLAZA 5.0)

Identifier: 4.1.1.1.1.6
Parent bin: Amino acid metabolism > biosynthesis > glutamate family > glutamate-derived amino acids > ornithine

Genes assigned to this bin (2):
- LOC119323625 (acetylornithine deacetylase-like)
- LOC119317482 (acetylornithine deacetylase-like)
